One subsystem of EMBL GEMs Acidibacillus ferrooxidans SLC66, a genome-scale metabolic model of Acidibacillus ferrooxidans SLC66: 103 reactions and 83 genes.
The model file names no subsystems; reactions are grouped by the subsystem or pathway that their identifiers have in BiGG, VMH, KEGG or MetaCyc, so a group may be only a fragment of its pathway.

1. 4-amino-4-deoxychorismate synthase, EC 2.6.1.85
   Chorismate + L-Glutamine → 4-amino-4-deoxychorismate + L-Glutamate  (cytosol)
   Genes: WP_067561740.1

2. 4-aminobenzoate synthase, EC 4.1.3.38
   4-amino-4-deoxychorismate → 4-Aminobenzoate + H+ + Pyruvate  (cytosol)
   Genes: WP_067561740.1 or WP_067567311.1

3. Dihydropteroate synthase, EC 2.5.1.15
   4-Aminobenzoate + 6-hydroxymethyl-dihydropterin pyrophosphate → Dihydropteroate + Diphosphate  (cytosol)
   Genes: WP_067561421.1

4. Dihydrofolate synthase, EC 6.3.2.17
   ATP + Dihydropteroate + L-Glutamate → ADP + 7,8-Dihydrofolate + H+ + Phosphate  (cytosol)
   Genes: WP_067561421.1 or WP_067563398.1 or WP_082806702.1

5. Dihydrofolate reductase, EC 1.5.1.3
   7,8-Dihydrofolate + H+ + Nicotinamide adenine dinucleotide phosphate - reduced ⇌ Nicotinamide adenine dinucleotide phosphate + 5,6,7,8-Tetrahydrofolate  (cytosol)

6. 1-deoxy-D-xylulose 5-phosphate synthase, EC 2.2.1.7
   Glyceraldehyde 3-phosphate + H+ + Pyruvate → CO2 + 1-deoxy-D-xylulose 5-phosphate  (cytosol)
   Genes: WP_067563172.1

7. 1-deoxy-D-xylulose reductoisomerase, EC 1.1.1.267
   1-deoxy-D-xylulose 5-phosphate + H+ + Nicotinamide adenine dinucleotide phosphate - reduced → 2-C-methyl-D-erythritol 4-phosphate + Nicotinamide adenine dinucleotide phosphate  (cytosol)
   Genes: WP_067562776.1

8. 2-C-methyl-D-erythritol 4-phosphate cytidylyltransferase, EC 2.7.7.60
   2-C-methyl-D-erythritol 4-phosphate + CTP + H+ → 4-(cytidine 5'-diphospho)-2-C-methyl-D-erythritol + Diphosphate  (cytosol)
   Genes: WP_067561505.1

9. 4-(cytidine 5'-diphospho)-2-C-methyl-D-erythritol kinase, EC 2.7.1.148
   4-(cytidine 5'-diphospho)-2-C-methyl-D-erythritol + ATP → 2-phospho-4-(cytidine 5'-diphospho)-2-C-methyl-D-erythritol + ADP + H+  (cytosol)

10. 2-C-methyl-D-erythritol 2,4-cyclodiphosphate synthase, EC 4.6.1.12
   2-phospho-4-(cytidine 5'-diphospho)-2-C-methyl-D-erythritol → 2-C-methyl-D-erythritol 2,4-cyclodiphosphate + CMP  (cytosol)
   Genes: WP_067561508.1

11. 2C-methyl-D-erythritol 2,4 cyclodiphosphate dehydratase
   2-C-methyl-D-erythritol 2,4-cyclodiphosphate + Nicotinamide adenine dinucleotide - reduced → 1-hydroxy-2-methyl-2-(E)-butenyl 4-diphosphate + H2O + Nicotinamide adenine dinucleotide  (cytosol)
   Genes: WP_067566683.1

12. 1-hydroxy-2-methyl-2-(E)-butenyl 4-diphosphate reductase (dmpp), EC 1.17.1.2
   H+ + 1-hydroxy-2-methyl-2-(E)-butenyl 4-diphosphate + Nicotinamide adenine dinucleotide - reduced → Dimethylallyl diphosphate + H2O + Nicotinamide adenine dinucleotide  (cytosol)
   Genes: WP_067560447.1 or WP_067561935.1

13. Dimethylallyltranstransferase, EC 2.5.1.1
   Dimethylallyl diphosphate + Isopentenyl diphosphate → Geranyl diphosphate + Diphosphate  (cytosol)
   Genes: WP_067563318.1 or WP_079291599.1

14. Geranyltranstransferase, EC 2.5.1.10
   Geranyl diphosphate + Isopentenyl diphosphate → Farnesyl diphosphate + Diphosphate  (cytosol)
   Genes: WP_067563318.1 or WP_079291599.1

15. Octaprenyl pyrophosphate synthase, EC 2.5.1.90
   Farnesyl diphosphate + 5 Isopentenyl diphosphate → All-trans-Octaprenyl diphosphate + 5 Diphosphate  (cytosol)

16. 1,4-dihydroxy-2-naphthoate octaprenyltransferase
   1,4-Dihydroxy-2-naphthoate + All-trans-Octaprenyl diphosphate → 2-Demethylmenaquinone 8 + CO2 + H+ + Diphosphate  (cytosol)

17. Undecaprenyl diphosphate synthase, EC 2.5.1, 2.5.1.31, 2.5.1.
   Farnesyl diphosphate + 8 Isopentenyl diphosphate → 8 Diphosphate + Undecaprenyl diphosphate  (cytosol)
   Genes: WP_067562868.1

18. Isopentenyl-diphosphate D-isomerase, EC 5.3.3.2
   Isopentenyl diphosphate ⇌ Dimethylallyl diphosphate  (cytosol)
   Genes: WP_067566069.1 or WP_067567431.1

19. 1-hydroxy-2-methyl-2-(E)-butenyl 4-diphosphate reductase (ipdp), EC 1.17.1.2
   H+ + 1-hydroxy-2-methyl-2-(E)-butenyl 4-diphosphate + Nicotinamide adenine dinucleotide - reduced → H2O + Isopentenyl diphosphate + Nicotinamide adenine dinucleotide  (cytosol)
   Genes: WP_067560447.1 or WP_067561935.1

20. Pyridoxine 5'-phosphate synthase
   1-deoxy-D-xylulose 5-phosphate + Nicotinamide adenine dinucleotide + O-Phospho-4-hydroxy-L-threonine → CO2 + H+ + 2 H2O + Nicotinamide adenine dinucleotide - reduced + Pyridoxine 5'-phosphate + Phosphate  (cytosol)

21. Pyridoxine 5-phosphate phosphatase, EC 3.1.3.74
   H2O + Pyridoxine 5'-phosphate → Phosphate + Pyridoxine  (cytosol)
   Genes: WP_067560657.1 or WP_082806652.1

22. Thiazole phosphate synthesis
   ATP + L-Cysteine + 1-deoxy-D-xylulose 5-phosphate + L-Tyrosine → 4-Methyl-5-(2-phosphoethyl)-thiazole + L-Alanine + AMP + CO2 + H+ + H2O + Diphosphate + 4-Hydroxy-benzyl alcohol  (cytosol)

23. Thiamine-phosphate diphosphorylase, EC 2.5.1.3
   2-Methyl-4-amino-5-hydroxymethylpyrimidine diphosphate + 4-Methyl-5-(2-phosphoethyl)-thiazole + H+ → Diphosphate + Thiamin monophosphate  (cytosol)
   Genes: WP_067566923.1 or WP_067566925.1

24. Thiamine-phosphate kinase, EC 2.7.4.16
   ATP + Thiamin monophosphate → ADP + Thiamine diphosphate  (cytosol)
   Genes: WP_082806641.1

25. Thiamin pyrophosphatase, EC 3.6.1.15
   H2O + Thiamine diphosphate → H+ + Phosphate + Thiamin monophosphate  (cytosol)
   Genes: WP_067562376.1 or WP_067565414.1

26. Acidphosphatase, EC 3.1.3.2
   2 H2O + Thiamine diphosphate → H+ + 2 Phosphate + Thiamin  (cytosol)

27. Glutamyl-tRNA synthetase, EC 6.1.1.24
   ATP + L-Glutamate + TRNA (Glu) → AMP + L-Glutamyl-tRNA(Glu) + Diphosphate  (cytosol)
   Genes: WP_067561511.1

28. Glutamyl-tRNA reductase, EC 1.2.1.70
   L-Glutamyl-tRNA(Glu) + H+ + Nicotinamide adenine dinucleotide phosphate - reduced → L-Glutamate 1-semialdehyde + Nicotinamide adenine dinucleotide phosphate + TRNA (Glu)  (cytosol)
   Genes: WP_067564270.1

29. Glutamate-1-semialdehyde aminotransferase, EC 5.4.3.8
   L-Glutamate 1-semialdehyde ⇌ 5-Amino-4-oxopentanoate  (cytosol)
   Genes: WP_067564297.1 or WP_067565375.1

30. Porphobilinogen synthase, EC 4.2.1.24
   2 5-Amino-4-oxopentanoate → H+ + 2 H2O + Porphobilinogen  (cytosol)
   Genes: WP_079290191.1

31. Hydroxymethylbilane synthase, EC 4.3.1.8
   H2O + 4 Porphobilinogen → Hydroxymethylbilane + 4 Ammonium  (cytosol)
   Genes: WP_067564266.1

32. Uroporphyrinogen-III synthase, EC 4.2.1.75
   Hydroxymethylbilane → H2O + Uroporphyrinogen III  (cytosol)
   Genes: WP_067562406.1 or WP_082864655.1

33. Uroporphyrinogen methyltransferase, EC 2.1.1.107
   2 S-Adenosyl-L-methionine + Uroporphyrinogen III → 2 S-Adenosyl-L-homocysteine + Dihydrosirohydrochlorin + H+  (cytosol)
   Genes: WP_067562406.1 or WP_082864655.1

34. Sirohydrochlorin dehydrogenase (NAD), EC 1.3.1.76
   Dihydrosirohydrochlorin + Nicotinamide adenine dinucleotide → H+ + Nicotinamide adenine dinucleotide - reduced + Sirohydrochlorin  (cytosol)
   Genes: WP_067562406.1

35. Sirohydrochlorin ferrochelatase, EC 4.99.1.4
   Fe2+ + Sirohydrochlorin → 3 H+ + Siroheme  (cytosol)
   Genes: WP_067562406.1

36. Uroporphyrinogen decarboxylase (uroporphyrinogen III), EC 4.1.1.37
   4 H+ + Uroporphyrinogen III → 4 CO2 + Coproporphyrinogen III  (cytosol)
   Genes: WP_067565959.1

37. Coproporphyrinogen oxidase (O2 required), EC 1.3.3.3
   Coproporphyrinogen III + 2 H+ + O2 → 2 CO2 + 2 H2O + Protoporphyrinogen IX  (cytosol)
   Genes: WP_067565384.1 or WP_067567203.1

38. Protoporphyrinogen oxidase (aerobic), EC 1.3.3.4
   1.5 O2 + Protoporphyrinogen IX → 3 H2O + Protoporphyrin  (cytosol)
   Genes: WP_067561042.1 or WP_067564114.1 or WP_067565911.1

39. Ferrochelatase, EC 4.99.1.1
   Fe2+ + Protoporphyrin → 2 H+ + Protoheme  (cytosol)

40. O-Phospho-4-hydroxy-L-threonine:2-oxoglutarate aminotransferase, EC 2.6.1.52
   L-Glutamate + 2-Oxo-3-hydroxy-4-phosphobutanoate ⇌ 2-Oxoglutarate + O-Phospho-4-hydroxy-L-threonine  (cytosol)

41. Aspartate 1-decarboxylase, EC 4.1.1.15
   L-Aspartate + H+ → Beta-Alanine + CO2  (cytosol)
   Genes: WP_067565339.1

42. Pantothenate synthase, EC 6.3.2.1
   Beta-Alanine + ATP + (R)-Pantoate → AMP + H+ + (R)-Pantothenate + Diphosphate  (cytosol)
   Genes: WP_082806679.1

43. Pantothenate kinase, EC 2.7.1.33
   ATP + (R)-Pantothenate → D-4'-Phosphopantothenate + ADP + H+  (cytosol)
   Genes: WP_067561415.1

44. Phosphopantothenate-cysteine ligase, EC 6.3.2.5
   D-4'-Phosphopantothenate + CTP + L-Cysteine → N-((R)-4-Phosphopantothenoyl)-L-cysteine + CMP + H+ + Diphosphate  (cytosol)
   Genes: WP_067566946.1

45. Phosphopantothenoylcysteine decarboxylase, EC 4.1.1.36
   N-((R)-4-Phosphopantothenoyl)-L-cysteine + H+ → CO2 + Pantetheine 4'-phosphate  (cytosol)
   Genes: WP_067566946.1

46. Pantetheine-phosphate adenylyltransferase, EC 2.7.7.3
   ATP + H+ + Pantetheine 4'-phosphate → Dephospho-CoA + Diphosphate  (cytosol)
   Genes: WP_067565584.1

47. Dephospho-CoA kinase, EC 2.7.1.24
   ATP + Dephospho-CoA → ADP + Coenzyme A + H+  (cytosol)
   Genes: WP_079291621.1

48. L-aspartate oxidase
   L-Aspartate + Ubiquinone-8 → H+ + Iminoaspartate + Ubiquinol-8  (cytosol)
   Genes: WP_067561737.1

49. Quinolinate synthase, EC 2.5.1.72
   Dihydroxyacetone phosphate + Iminoaspartate → 2 H2O + Phosphate + Quinolinate  (cytosol)
   Genes: WP_067561732.1

50. Nicotinate-nucleotide diphosphorylase (carboxylating), EC 2.4.2.19
   2 H+ + 5-Phospho-alpha-D-ribose 1-diphosphate + Quinolinate → CO2 + Nicotinate D-ribonucleotide + Diphosphate  (cytosol)
   Genes: WP_067561734.1

51. L-aspartate oxidase
   L-Aspartate + Menaquinone 8 → H+ + Iminoaspartate + Menaquinol 8  (cytosol)
   Genes: WP_067561737.1

52. L-aspartate oxidase, EC 1.5.99
   L-Aspartate + Fumarate → H+ + Iminoaspartate + Succinate  (cytosol)
   Genes: WP_067561737.1

53. L-aspartate oxidase, EC 1.4.3.16
   L-Aspartate + O2 → H+ + Hydrogen peroxide + Iminoaspartate  (cytosol)
   Genes: WP_067561737.1

54. Biotin synthase, EC 2.8.1.6
   Dethiobiotin + 2 Sulfur ⇌ Biotin + Hydrogen sulfide  (cytosol)
   Genes: WP_067562917.1

55. 3,4-Dihydroxy-2-butanone-4-phosphate synthase, EC 4.1.99.12
   D-Ribulose 5-phosphate → 3,4-dihydroxy-2-butanone 4-phosphate + Formate + H+  (cytosol)
   Genes: WP_067561822.1

56. Riboflavin synthase, EC 2.5.1.78
   4-(1-D-Ribitylamino)-5-aminouracil + 3,4-dihydroxy-2-butanone 4-phosphate → 6,7-Dimethyl-8-(1-D-ribityl)lumazine + 2 H2O + Phosphate  (cytosol)
   Genes: WP_067561825.1 or (WP_067561820.1 and WP_067561825.1)

57. Riboflavin synthase, EC 2.5.1.9
   2 6,7-Dimethyl-8-(1-D-ribityl)lumazine → 4-(1-D-Ribitylamino)-5-aminouracil + Riboflavin  (cytosol)
   Genes: WP_067561825.1 or (WP_067561820.1 and WP_067561825.1)

58. Riboflavin kinase, EC 2.7.1.26
   ATP + Riboflavin → ADP + FMN + H+  (cytosol)
   Genes: WP_067562811.1

59. FMN adenylyltransferase, EC 2.7.7.2
   ATP + FMN + H+ → Flavin adenine dinucleotide oxidized + Diphosphate  (cytosol)
   Genes: WP_067562811.1

60. FMN reductase, EC 1.5.1.42
   FMN + H+ + Nicotinamide adenine dinucleotide - reduced → Reduced FMN + Nicotinamide adenine dinucleotide  (cytosol)
   Genes: WP_067566646.1

61. 2 3 dihydroxybenzoylserine hydrolase
   2,3-dihydroxybenzoylserine + H2O → 2,3-Dihydroxybenzoate + H+ + L-Serine  (cytosol)

62. 2,3-dihydroxybenzoate adenylate synthase, EC 2.7.7.58
   2,3-Dihydroxybenzoate + ATP → (2,3-Dihydroxybenzoyl)adenylate + Diphosphate  (cytosol)

63. Enterochelin synthase
   3 (2,3-Dihydroxybenzoyl)adenylate + 3 L-seryl-AMP → 6 AMP + Enterochelin + 9 H+  (cytosol)

64. (L-seryl)adenylate synthase
   ATP + H+ + L-Serine ⇌ Diphosphate + L-seryl-AMP  (cytosol)
   Genes: WP_067562200.1

65. Erythrose 4-phosphate dehydrogenase, EC 1.2.1.72
   D-Erythrose 4-phosphate + H2O + Nicotinamide adenine dinucleotide ⇌ 4-Phospho-D-erythronate + 2 H+ + Nicotinamide adenine dinucleotide - reduced  (cytosol)
   Genes: WP_067565163.1

66. Erythronate 4-phosphate (4per) dehydrogenase, EC 1.1.1.290
   4-Phospho-D-erythronate + Nicotinamide adenine dinucleotide ⇌ H+ + Nicotinamide adenine dinucleotide - reduced + 2-Oxo-3-hydroxy-4-phosphobutanoate  (cytosol)
   Genes: WP_067561856.1

67. Glutathione oxidoreductase, EC 1.8.1.7
   Oxidized glutathione + H+ + Nicotinamide adenine dinucleotide phosphate - reduced ⇌ 2 Reduced glutathione + Nicotinamide adenine dinucleotide phosphate  (cytosol)

68. GTP cyclohydrolase I, EC 3.5.4.16
   GTP + H2O → 2-Amino-4-hydroxy-6-(erythro-1,2,3-trihydroxypropyl)dihydropteridine triphosphate + Formate + H+  (cytosol)
   Genes: WP_067561887.1 or WP_079291723.1

69. Dihydroneopterin triphosphate pyrophosphatase, EC 3.6.1.67
   2-Amino-4-hydroxy-6-(erythro-1,2,3-trihydroxypropyl)dihydropteridine triphosphate + H2O → Dihydroneopterin monophosphate + H+ + Diphosphate  (cytosol)
   Genes: WP_067562376.1 or WP_067565414.1 or WP_067567231.1

70. Dihydroneopterin monophosphate dephosphorylase, EC 3.6.1.-
   Dihydroneopterin monophosphate + H2O → Dihydroneopterin + Phosphate  (cytosol)
   Genes: WP_067567231.1

71. Dihydroneopterin aldolase reversible, EC 4.1.2.25
   Dihydroneopterin ⇌ 6-hydroxymethyl dihydropterin + Glycolaldehyde  (cytosol)
   Genes: WP_067564130.1

72. 6-hydroxymethyl-dihydropterin pyrophosphokinase, EC 2.7.6.3
   6-hydroxymethyl dihydropterin + ATP → 6-hydroxymethyl-dihydropterin pyrophosphate + AMP + H+  (cytosol)
   Genes: WP_067561288.1

73. GTP cyclohydrolase II (25drapp), EC 3.5.4.25
   GTP + 3 H2O → 2,5-Diamino-6-(ribosylamino)-4-(3H)-pyrimidinone 5'-phosphate + Formate + 2 H+ + Diphosphate  (cytosol)

74. Diaminohydroxyphosphoribosylaminopryrimidine deaminase (25drapp), EC 3.5.4.26
   2,5-Diamino-6-(ribosylamino)-4-(3H)-pyrimidinone 5'-phosphate + H+ + H2O → 5-Amino-6-(5'-phosphoribosylamino)uracil + Ammonium  (cytosol)
   Genes: WP_067561818.1

75. 5-amino-6-(5-phosphoribosylamino)uracil reductase, EC 1.1.1.193
   5-Amino-6-(5'-phosphoribosylamino)uracil + H+ + Nicotinamide adenine dinucleotide phosphate - reduced → 5-Amino-6-(5'-phosphoribitylamino)uracil + Nicotinamide adenine dinucleotide phosphate  (cytosol)
   Genes: WP_067561818.1

76. Pyrimidine phosphatase, EC 3.1.3.-
   5-Amino-6-(5'-phosphoribitylamino)uracil + H2O → 4-(1-D-Ribitylamino)-5-aminouracil + Phosphate  (cytosol)

77. GTP diphosphokinase, EC 2.7.6.5
   ATP + GTP → AMP + Guanosine 3'-diphosphate 5'-triphosphate + H+  (cytosol)
   Genes: WP_067565948.1

78. Guanosine 3'-diphosphate 5'-triphosphate 3'-diphosphatase, EC 3.1.7.2
   Guanosine 3'-diphosphate 5'-triphosphate + H2O → GTP + Diphosphate  (cytosol)

79. Hydroxyethylthiazole kinase, EC 2.7.1.50
   4-Methyl-5-(2-hydroxyethyl)-thiazole + ATP → 4-Methyl-5-(2-phosphoethyl)-thiazole + ADP + H+  (cytosol)

80. Hydroxymethylpyrimidine kinase (ATP), EC 2.7.1.49
   4-Amino-5-hydroxymethyl-2-methylpyrimidine + ATP → 4-Amino-2-methyl-5-phosphomethylpyrimidine + ADP + H+  (cytosol)
   Genes: WP_067566925.1

81. Phosphomethylpyrimidine kinase, EC 2.7.4.7
   4-Amino-2-methyl-5-phosphomethylpyrimidine + ATP → 2-Methyl-4-amino-5-hydroxymethylpyrimidine diphosphate + ADP  (cytosol)
   Genes: WP_067566925.1

82. 2-Methyl-4-amino-5-hydroxymethylpyrimidine diphosphatase
   2-Methyl-4-amino-5-hydroxymethylpyrimidine diphosphate + H2O → 4-Amino-2-methyl-5-phosphomethylpyrimidine + H+ + Phosphate  (cytosol)
   Genes: WP_067562376.1 or WP_067564785.1 or WP_067565414.1

83. Isochorismate synthase, EC 5.4.4.2
   Chorismate ⇌ Isochorismate  (cytosol)
   Genes: WP_067565315.1

84. 3-methyl-2-oxobutanoate hydroxymethyltransferase, EC 2.1.2.11
   3-Methyl-2-oxobutanoate + H2O + 5,10-Methylenetetrahydrofolate → 2-Dehydropantoate + 5,6,7,8-Tetrahydrofolate  (cytosol)
   Genes: WP_067564897.1

85. 2-dehydropantoate 2-reductase, EC 1.1.1.169
   2-Dehydropantoate + H+ + Nicotinamide adenine dinucleotide phosphate - reduced → Nicotinamide adenine dinucleotide phosphate + (R)-Pantoate  (cytosol)
   Genes: WP_067567062.1 or WP_079290977.1

86. NAD diphosphatase, EC 3.6.1.9
   H2O + Nicotinamide adenine dinucleotide → AMP + 2 H+ + NMN  (cytosol)
   Genes: WP_067561381.1 or WP_067562376.1

87. NAD kinase, EC 2.7.1.23
   ATP + Nicotinamide adenine dinucleotide → ADP + H+ + Nicotinamide adenine dinucleotide phosphate  (cytosol)
   Genes: WP_067563163.1

88. NAD synthase (nh3), EC 6.3.1.5
   ATP + Deamino-NAD+ + Ammonium → AMP + H+ + Nicotinamide adenine dinucleotide + Diphosphate  (cytosol)
   Genes: WP_067566411.1 and WP_082806841.1

89. Nicotinamidase, EC 3.5.1.19
   H2O + Nicotinamide → Nicotinate + Ammonium  (cytosol)
   Genes: WP_067560711.1

90. Nicotinic acid mononucleotide pyrophosphorylase, EC 6.3.4.21
   ATP + H2O + Nicotinate + 5-Phospho-alpha-D-ribose 1-diphosphate → ADP + Nicotinate D-ribonucleotide + Phosphate + Diphosphate  (cytosol)
   Genes: WP_079290801.1

91. Ribosylnicotinamide kinase, EC 2.7.1.22
   ATP + N Ribosylnicotinamide C11H15N2O5 → ADP + H+ + NMN  (cytosol)
   Genes: WP_067567335.1

92. O-succinylbenzoate-CoA synthase, EC 4.2.1.113
   2-Succinyl-6-hydroxy-2,4-cyclohexadiene-1-carboxylate → H2O + O-Succinylbenzoate  (cytosol)
   Genes: WP_067563125.1

93. O-succinylbenzoate-CoA ligase, EC 6.2.1.26
   ATP + Coenzyme A + O-Succinylbenzoate → AMP + Diphosphate + O-Succinylbenzoyl-CoA  (cytosol)
   Genes: WP_082806673.1

94. Naphthoate synthase, EC 4.1.3.36
   O-Succinylbenzoyl-CoA → Coenzyme A + 1,4-Dihydroxy-2-naphthoate  (cytosol)
   Genes: WP_067565312.1

95. 5'-deoxyadenosine nuclosidase
   5'-Deoxyadenosine + H2O → 5'-deoxyribose + Adenine  (cytosol)

96. Biotin synthase
   [2Fe-2S] iron-sulfur cluster + S-Adenosyl-L-methionine + Dethiobiotin → [2Fe-1S] desulfurated iron-sulfur cluster + Biotin + 5'-Deoxyadenosine + H+ + L-Methionine  (cytosol)

97. ISC [2Fe-2S] regeneration
   [2Fe-1S] desulfurated iron-sulfur cluster + IscS with bound sulfur + IscU scaffold protein → 4 H+ + IscS sulfur acceptor protein + IscU with bound [2Fe-2S] cluster  (cytosol)
   Genes: (WP_067560419.1 and WP_067565402.1) or (WP_067565369.1 and WP_067565402.1)

98. ISC Cysteine desulfuration
   L-Cysteine + IscS sulfur acceptor protein → L-Alanine + IscS with bound sulfur  (cytosol)
   Genes: WP_067565402.1

99. ISC [2Fe-2S] Transfer
   4 H+ + IscU with bound [2Fe-2S] cluster → [2Fe-2S] iron-sulfur cluster + IscU scaffold protein  (cytosol)
   Genes: (WP_067560419.1 and WP_067560490.1) or (WP_067565369.1 and WP_067565402.1)

100. Hypothetical enyme, EC 3.1.3.74
   H2O + Pyridoxamine 5'-phosphate → Phosphate + Pyridoxamine  (cytosol)
   Genes: WP_082806652.1

101. Pyridoxamine kinase, EC 2.7.1.35
   ATP + Pyridoxamine → ADP + H+ + Pyridoxamine 5'-phosphate  (cytosol)

102. Pyridoxal kinase, EC 2.7.1.35
   ATP + Pyridoxal → ADP + H+ + Pyridoxal 5'-phosphate  (cytosol)

103. Pyridoxal 5-phosphate phosphatase, EC 3.1.3.74
   H2O + Pyridoxal 5'-phosphate → Phosphate + Pyridoxal  (cytosol)
   Genes: WP_067560657.1 or WP_067561354.1 or WP_067564785.1 or WP_082806652.1

Subsystem: Cofactor and Prosthetic Group Biosynthesis